Plant-pathogen interaction - Phoenix dactylifera (date palm)
KEGG pathway pda04626
Organism: Phoenix dactylifera (date palm) (Eukaryotes > Plants > Monocots > Palm family)
Genes are placed on KEGG's reference pathway by orthology. The organism may not use every step.
Class: Organismal Systems > Environmental adaptation

Interactions and regulation (reference wiring, genes placed by orthology):
* Key: -> activation, -| inhibition, => induced expression, =| repressed expression, --- binding, -+- dissociation, ..> indirect effect, -/- lost interaction, ... state change.
* FLS2 --- CNGC15 group (CNGC15, DND1, CNGC4, 103708137 [CNGC], 103706485 [CNGC], 103701402 [CNGC], 103713720 [CNGC], 103704450 [CNGC], 103705736 [CNGC], 103702961 [CNGC], 103706769 [CNGC], 103706768 [CNGC], 103718193 [CNGC], 103721242 [CNGC], 103697690 [CNGC])
* Calcium cation -> 103701140 [CALM] group (103701140 [CALM], 103702967 [CALM], 103713163 [CALM], 103705017 [CALM], 103705809 [CALM], 103720658 [CALM], 103722132 [CALM], 103722965 [CALM], 103697431 [CALM], 103719528 [CALM], 103712600 [CALM], 103718823 [CALM], 120111158 [CALM], 120111684 [CALM], 103709220 [CML], 103701427 [CML], 103701877 [CML], 103701814 [CML], 103711917 [CML], 103711734 [CML], 103698792 [CML], 103718194 [CML], 103707737 [CML], 103709704 [CML], 103706308 [CML], 103706745 [CML], 103705076 [CML], 103705068 [CML], 103705626 [CML], 103707038 [CML], 103708271 [CML], 103705506 [CML], 103702173 [CML], 103702246 [CML], 103708569 [CML], 103702353 [CML], 103710655 [CML], 103710586 [CML], 103710626 [CML], 103715132 [CML], 103714578 [CML], 103714666 [CML], 103714667 [CML], 103718005 [CML], 103717398 [CML], 103715450 [CML], 103716159 [CML], 103716135 [CML], 103713885 [CML], 103713884 [CML], 103715953 [CML], 103718298 [CML], 103718472 [CML], 103718387 [CML], 103720782 [CML], 103720953 [CML], 103720954 [CML], 103720727 [CML], 103720195 [CML], 103696753 [CML], 103697921 [CML], 103699813 [CML], 103698586 [CML], 103698957 [CML], 120104607 [CML], 120109489 [CML], 120111542 [CML], 120111772 [CML]); CPK28 group (CPK28, 103701286 [CPK], 103718329 [CPK], 103717807 [CPK], 103717884 [CPK], 103723419 [CPK], 103712050 [CPK], 103704560 [CPK], 103704957 [CPK], 103706309 [CPK], 103705099 [CPK], 103709017 [CPK], 103711620 [CPK], 103703874 [CPK], 103709055 [CPK], 103713516 [CPK], 103714529 [CPK], 103717626 [CPK], 103716834 [CPK], 103716002 [CPK], 103718118 [CPK], 103722265 [CPK], 103695544 [CPK], 103719110 [CPK], 103722163 [CPK], 103696783 [CPK], 103696863 [CPK], 103698021 [CPK], 103721833 [CPK], 120106531 [CPK], 120108401 [CPK], 103710986 [CPK], 103713280 [CPK], 103712190 [CPK], 103697758 [CPK], 103708498 [CPK]); 103708281 [RBOH] group (103708281 [RBOH], 103712358 [RBOH], 103715104 [RBOH], 103712595 [RBOH], 103709004 [RBOH], 103720078 [RBOH])
* Calcium cation -> 103707531 [MPK4] group (103707531 [MPK4], 120109899 [MPK4], 103712221 [MPK4], 103710737 [MPK4]); 103708987 [MPK3]/103700827 [MPK6]/103723061 [MPK6] (indirect effect)
* CPK28 group -> 103708281 [RBOH] group (phosphorylation)
* 103701140 [CALM] group -> NOA1
* 103707531 [MPK4] group -> 103708865 [WRKY33] group (103708865 [WRKY33], 108511557 [WRKY33], 103717512 [WRKY33], 103721507 [WRKY33]) (indirect effect)
* 103708987 [MPK3]/103700827 [MPK6]/103723061 [MPK6] -> 103709031 [WRKY22] (indirect effect)
* FLS2 -> 103715246 [MEKK1]/113462388 [MEKK1]
* 103715246 [MEKK1]/113462388 [MEKK1] -> 103707531 [MPK4] group (indirect effect)
* 103715246 [MEKK1]/113462388 [MEKK1] -> 103711214 [MAP2K1]/103714344 [MAP2K1]; 103714629 [MKK4_5] group (103714629 [MKK4_5], 103707100 [MKK4_5], 103718404 [MKK4_5], 103720430 [MKK4_5], 120104299 [MKK4_5]) (phosphorylation)
* 103714629 [MKK4_5] group -> 103708987 [MPK3]/103700827 [MPK6]/103723061 [MPK6] (phosphorylation)
* 103711214 [MAP2K1]/103714344 [MAP2K1] -> 103707531 [MPK4] group (phosphorylation)
* 103711214 [MAP2K1]/103714344 [MAP2K1] -> 103708987 [MPK3]/103700827 [MPK6]/103723061 [MPK6] (indirect effect)
* 103715880 [RIN4] group (103715880 [RIN4], 103710827 [RIN4], 103710585 [RIN4], 103717042 [RIN4], 103716136 [RIN4]) --- 103695750 [RPM1] group (103695750 [RPM1], 103697581 [RPM1], 103697344 [RPM1], 103707918 [RPM1], 103705927 [RPM1], 108510792 [RPM1], 103695752 [RPM1], 103719382 [RPM1], 103697346 [RPM1], 103721264 [RPM1])
* 103695750 [RPM1] group -> the complex of 103706592 [HSP90B] group (103706592 [HSP90B], 103714924 [HSP90B], 103720615 [HSP90B], 103719511 [HSP90B], 103715800 [HSP90A], 103722381 [HSP90A], 103722384 [HSP90A], 103696345 [HSP90A], 120105353 [HSP90A]) + SGT1B group (SGT1B, 103712078 [SUGT1], 103708998 [SUGT1], 103695535 [SUGT1]) + 103703107 [RAR1]/103696342 [RAR1] (indirect effect)
* 103715880 [RIN4] group -> 103717611 [RPS2] group (103717611 [RPS2], 103717612 [RPS2], 103703399 [RPS2], 103713018 [RPS2], 103716817 [RPS2], 103706818 [RPS2], 103706817 [RPS2]) (dissociation)
* 103717611 [RPS2] group -> the complex of 103706592 [HSP90B] group + SGT1B group + 103703107 [RAR1]/103696342 [RAR1] (indirect effect)

Genes:
* 103701286: calcium-dependent protein kinase 28-like [K13412; EC 2.7.11.1]
* 103718329: calcium-dependent protein kinase 3-like [K13412; EC 2.7.11.1]
* 103717807: calcium-dependent protein kinase 20-like [K13412; EC 2.7.11.1]
* 103717884: calcium-dependent protein kinase 26 [K13412; EC 2.7.11.1]
* 103723419: calcium-dependent protein kinase 26-like [K13412; EC 2.7.11.1]
* 103712050: calcium-dependent protein kinase 10-like [K13412; EC 2.7.11.1]
* 103704560: calcium-dependent protein kinase 20-like [K13412; EC 2.7.11.1]
* 103704957: calcium-dependent protein kinase 26-like isoform X2 [K13412; EC 2.7.11.1]
* 103706309: calcium-dependent protein kinase 2-like [K13412; EC 2.7.11.1]
* 103705099: calcium-dependent protein kinase 2-like [K13412; EC 2.7.11.1]
* 103709017: calcium-dependent protein kinase 1 [K13412; EC 2.7.11.1]
* 103711620: calcium-dependent protein kinase 20-like [K13412; EC 2.7.11.1]
* 103703874: calcium-dependent protein kinase 18-like isoform X1 [K13412; EC 2.7.11.1]
* 103709055: calcium and calcium/calmodulin-dependent serine/threonine-protein kinase-like [K13412; EC 2.7.11.1]
* 103713516: calcium-dependent protein kinase 10-like [K13412; EC 2.7.11.1]
* 103714529: calcium-dependent protein kinase 12 [K13412; EC 2.7.11.1]
* 103717626: calcium-dependent protein kinase 19-like [K13412; EC 2.7.11.1]
* 103716834: calcium-dependent protein kinase 10 [K13412; EC 2.7.11.1]
* 103716002: calcium-dependent protein kinase 1-like [K13412; EC 2.7.11.1]
* 103718118: calcium-dependent protein kinase 3-like isoform X1 [K13412; EC 2.7.11.1]
* CPK28 (103719894): calcium-dependent protein kinase 18 [K13412; EC 2.7.11.1]
* 103722265: calcium-dependent protein kinase 20-like [K13412; EC 2.7.11.1]
* 103695544: calcium-dependent protein kinase 17-like [K13412; EC 2.7.11.1]
* 103719110: calcium-dependent protein kinase 2 [K13412; EC 2.7.11.1]
* 103722163: calcium-dependent protein kinase 29-like [K13412; EC 2.7.11.1]
* 103696783: calcium-dependent protein kinase 29-like isoform X1 [K13412; EC 2.7.11.1]
* 103696863: calcium-dependent protein kinase 18-like [K13412; EC 2.7.11.1]
* 103698021: calcium-dependent protein kinase 26 isoform X1 [K13412; EC 2.7.11.1]
* 103721833: LOW QUALITY PROTEIN: calcium-dependent protein kinase 17-like [K13412; EC 2.7.11.1]
* 120106531: calcium-dependent protein kinase 29-like isoform X1 [K13412; EC 2.7.11.1]
* 120108401: calcium-dependent protein kinase 26 isoform X1 [K13412; EC 2.7.11.1]
* 103710986: CDPK-related kinase 5-like [K13412; EC 2.7.11.1]
* 103713280: calcium/calmodulin-dependent serine/threonine-protein kinase 1-like [K13412; EC 2.7.11.1]
* 103712190: CDPK-related kinase 3-like [K13412; EC 2.7.11.1]
* 103697758: calcium/calmodulin-dependent serine/threonine-protein kinase 1-like [K13412; EC 2.7.11.1]
* 103708498: CDPK-related kinase 3-like isoform X1 [K13412; EC 2.7.11.1]
* 103708281: respiratory burst oxidase homolog protein F-like [K13447; EC 1.6.3.-, 1.11.1.-]
* 103712358: respiratory burst oxidase homolog protein C [K13447; EC 1.6.3.-, 1.11.1.-]
* 103715104: respiratory burst oxidase homolog protein B-like [K13447; EC 1.6.3.-, 1.11.1.-]
* 103712595: respiratory burst oxidase homolog protein E [K13447; EC 1.6.3.-, 1.11.1.-]
* 103709004: respiratory burst oxidase homolog protein A [K13447; EC 1.6.3.-, 1.11.1.-]
* 103720078: respiratory burst oxidase homolog protein C-like [K13447; EC 1.6.3.-, 1.11.1.-]
* 103699361: probable cyclic nucleotide-gated ion channel 14 [K27629]
* 103701689: cyclic nucleotide-gated ion channel 17-like [K27629]
* 103701686: cyclic nucleotide-gated ion channel 17-like [K27629]
* 103710475: probable cyclic nucleotide-gated ion channel 14 [K27629]
* 103708137: cyclic nucleotide-gated ion channel 18-like isoform X2 [K05391]
* 103706485: cyclic nucleotide-gated ion channel 1 isoform X1 [K05391]
* 103701402: cyclic nucleotide-gated ion channel 18-like [K05391]
* 103713720: probable cyclic nucleotide-gated ion channel 20, chloroplastic isoform X1 [K05391]
* 103704450: cyclic nucleotide-gated ion channel 2-like isoform X1 [K05391]
* 103705736: probable cyclic nucleotide-gated ion channel 6 [K05391]
* 103702961: cyclic nucleotide-gated ion channel 1-like [K05391]
* 103706769: probable cyclic nucleotide-gated ion channel 20, chloroplastic [K05391]
* 103706768: probable cyclic nucleotide-gated ion channel 20, chloroplastic [K05391]
* CNGC15 (103708456): protein CNGC15b [K05391]
* DND1 (103709283): cyclic nucleotide-gated ion channel 2 [K05391]
* 103718193: cyclic nucleotide-gated ion channel 2-like isoform X1 [K05391]
* 103721242: probable cyclic nucleotide-gated ion channel 5 [K05391]
* 103697690: cyclic nucleotide-gated ion channel 2-like [K05391]
* CNGC4 (103723494): cyclic nucleotide-gated ion channel 4 [K05391]
* 103701140: calcium-binding protein CP1-like [K02183]
* 103702967: probable calcium-binding protein CML46 [K02183]
* 103713163: calmodulin [K02183]
* 103705017: calmodulin-7 [K02183]
* 103705809: calmodulin-like isoform X1 [K02183]
* 103720658: calcium-binding protein CP1-like [K02183]
* 103722132: calmodulin-7-like [K02183]
* 103722965: calmodulin-7 [K02183]
* 103697431: LOW QUALITY PROTEIN: calmodulin-2 [K02183]
* 103719528: calmodulin-like protein 7 [K02183]
* 103712600: calmodulin-like protein 7 [K02183]
* 103718823: probable calcium-binding protein CML45 [K02183]
* 120111158: probable calcium-binding protein CML46 [K02183]
* 120111684: calmodulin-like [K02183]
* 103709220: probable calcium-binding protein CML31 [K13448]
* 103701427: putative calcium-binding protein CML19 [K13448]
* 103701877: probable calcium-binding protein CML18 [K13448]
* 103701814: caltractin [K13448]
* 103711917: probable calcium-binding protein CML31 [K13448]
* 103711734: putative calcium-binding protein CML19 [K13448]
* 103698792: polcalcin Phl p 7-like [K13448]
* 103718194: putative calcium-binding protein CML19 [K13448]
* 103707737: probable calcium-binding protein CML17 [K13448]
* 103709704: probable calcium-binding protein CML32 [K13448]
* 103706308: calcium-binding protein CBP-like [K13448]
* 103706745: putative calcium-binding protein CML19 [K13448]
* 103705076: probable calcium-binding protein CML36 [K13448]
* 103705068: calcium-binding protein CBP-like [K13448]
* 103705626: probable calcium-binding protein CML10 [K13448]
* 103707038: probable calcium-binding protein CML36 [K13448]
* 103708271: probable calcium-binding protein CML7 [K13448]
* 103705506: polcalcin Phl p 7-like [K13448]
* 103702173: probable calcium-binding protein CML27 [K13448]
* 103702246: putative calcium-binding protein CML19 [K13448]
* 103708569: calmodulin-like protein 3 [K13448]
* 103702353: probable calcium-binding protein CML21 [K13448]
* 103710655: probable calcium-binding protein CML21 [K13448]
* 103710586: probable calcium-binding protein CML41 [K13448]
* 103710626: probable calcium-binding protein CML41 [K13448]
* 103715132: probable calcium-binding protein CML14 [K13448]
* 103714578: probable calcium-binding protein CML18 [K13448]
* 103714666: calmodulin-like [K13448]
* 103714667: probable calcium-binding protein CML10 [K13448]
* 103718005: probable calcium-binding protein CML48 [K13448]
* 103717398: probable calcium-binding protein CML7 isoform X1 [K13448]
* 103715450: probable calcium-binding protein CML10 [K13448]
* 103716159: probable calcium-binding protein CML41 [K13448]
* 103716135: probable calcium-binding protein CML41 [K13448]
* 103713885: putative calcium-binding protein CML19 [K13448]
* 103713884: putative calcium-binding protein CML19 [K13448]
* 103715953: probable calcium-binding protein CML14 [K13448]
* 103718298: caltractin-like isoform X2 [K13448]
* 103718472: probable calcium-binding protein CML21 [K13448]
* 103718387: calmodulin-like protein 30 [K13448]
* 103720782: probable calcium-binding protein CML41 [K13448]
* 103720953: probable calcium-binding protein CML18 [K13448]
* 103720954: probable calcium-binding protein CML18 [K13448]
* 103720727: probable calcium-binding protein CML10 [K13448]
* 103720195: calmodulin-like [K13448]
* 103696753: probable calcium-binding protein CML18 [K13448]
* 103697921: LOW QUALITY PROTEIN: probable calcium-binding protein CML22 [K13448]
* 103699813: probable calcium-binding protein CML27 [K13448]
* 103698586: probable calcium-binding protein CML7 [K13448]
* 103698957: probable calcium-binding protein CML18 [K13448]
* 120104607: probable calcium-binding protein CML31 [K13448]
* 120109489: probable calcium-binding protein CML7 [K13448]
* 120111542: probable calcium-binding protein CML18 [K13448]
* 120111772: probable calcium-binding protein CML18 [K13448]
* NOA1 (103710739): putative nitric oxide synthase isoform X1 [K13427]
* 103707531: mitogen-activated protein kinase homolog MMK2 [K20600; EC 2.7.11.24]
* 120109899: mitogen-activated protein kinase homolog MMK2-like [K20600; EC 2.7.11.24]
* 103712221: LOW QUALITY PROTEIN: mitogen-activated protein kinase 2 [K20600; EC 2.7.11.24]
* 103710737: mitogen-activated protein kinase 2-like [K20600; EC 2.7.11.24]
* FLS2 (103697992): LRR receptor-like serine/threonine-protein kinase FLS2 [K13420; EC 2.7.11.1]
* 103717558: LOW QUALITY PROTEIN: elongation factor Tu, chloroplastic-like [K02358]
* 103723610: elongation factor Tu, mitochondrial-like [K02358]
* 103721488: elongation factor Tu, mitochondrial-like [K02358]
* 103722824: elongation factor Tu, chloroplastic-like [K02358]
* 103715246: mitogen-activated protein kinase kinase kinase 1-like [K13414; EC 2.7.11.25]
* 113462388: mitogen-activated protein kinase kinase kinase 1-like isoform X1 [K13414; EC 2.7.11.25]
* 103711214: mitogen-activated protein kinase kinase 1-like isoform X1 [K04368; EC 2.7.12.2]
* 103714344: mitogen-activated protein kinase kinase 1-like [K04368; EC 2.7.12.2]
* 103714629: mitogen-activated protein kinase kinase 4-like [K13413; EC 2.7.12.2]
* 103707100: mitogen-activated protein kinase kinase 5-like [K13413; EC 2.7.12.2]
* 103718404: mitogen-activated protein kinase kinase 5 [K13413; EC 2.7.12.2]
* 103720430: mitogen-activated protein kinase kinase 5-like [K13413; EC 2.7.12.2]
* 120104299: mitogen-activated protein kinase kinase 5-like [K13413; EC 2.7.12.2]
* 103708987: mitogen-activated protein kinase 5 [K20536; EC 2.7.11.24]
* 103700827: mitogen-activated protein kinase 1-like isoform X1 [K14512; EC 2.7.11.24]
* 103723061: mitogen-activated protein kinase 1 [K14512; EC 2.7.11.24]
* 103708865: WRKY transcription factor WRKY24 [K13424]
* 108511557: WRKY transcription factor WRKY24-like [K13424]
* 103717512: WRKY transcription factor WRKY24-like [K13424]
* 103721507: WRKY transcription factor WRKY24-like [K13424]
* 103709031: WRKY transcription factor 22-like isoform X2 [K13425]
* 103711473: glycerol kinase-like isoform X2 [K00864; EC 2.7.1.30]
* 103698889: glycerol kinase [K00864; EC 2.7.1.30]
* 103712270: pathogenesis-related protein PRB1-3-like [K13449]
* 103712272: pathogenesis-related protein PRB1-3-like [K13449]
* 103713664: pathogenesis-related protein PRMS-like [K13449]
* 103713663: pathogenesis-related protein PR-1 type-like [K13449]
* 103713667: pathogenesis-related protein 1-like [K13449]
* 103713665: pathogenesis-related protein 1B-like [K13449]
* 103713666: pathogenesis-related protein PRB1-2-like [K13449]
* 103713690: pathogenesis-related protein PRB1-3-like [K13449]
* 103713218: pathogenesis-related genes transcriptional activator PTI5-like [K13433]
* 103718256: pathogenesis-related genes transcriptional activator PTI5-like [K13433]
* 103722686: pathogenesis-related genes transcriptional activator PTI5-like [K13433]
* 103706005: pathogenesis-related genes transcriptional activator PTI6-like [K13434]
* 103716679: pathogenesis-related genes transcriptional activator PTI6-like [K13434]
* 103723921: pathogenesis-related genes transcriptional activator PTI6-like [K13434]
* 103722174: pathogenesis-related genes transcriptional activator PTI6-like [K13434]
* 103721776: pto-interacting protein 1-like [K13436; EC 2.7.11.1]
* 103707679: probable receptor-like protein kinase At2g47060 [K13436; EC 2.7.11.1]
* 103707784: PTI1-like tyrosine-protein kinase 3 [K13436; EC 2.7.11.1]
* 103717551: PTI1-like tyrosine-protein kinase 3 [K13436; EC 2.7.11.1]
* 103716232: PTI1-like tyrosine-protein kinase 1 [K13436; EC 2.7.11.1]
* 103698793: pto-interacting protein 1-like [K13436; EC 2.7.11.1]
* 103715880: NOI-like protein [K13456]
* 103710827: RPM1-interacting protein 4-like isoform X1 [K13456]
* 103710585: RPM1-interacting protein 4 isoform X1 [K13456]
* 103717042: NOI-like protein isoform X1 [K13456]
* 103716136: RPM1-interacting protein 4 isoform X1 [K13456]
* 103695750: disease resistance protein RPM1-like isoform X1 [K13457]
* 103697581: disease resistance protein RPM1-like [K13457]
* 103697344: disease resistance protein RPM1-like [K13457]
* 103707918: disease resistance protein RPM1-like [K13457]
* 103705927: disease resistance protein RPM1-like [K13457]
* 108510792: LOW QUALITY PROTEIN: disease resistance protein RPM1-like [K13457]
* 103695752: disease resistance protein RPM1-like [K13457]
* 103719382: disease resistance protein RPM1-like [K13457]
* 103697346: disease resistance protein RPM1-like [K13457]
* 103721264: disease resistance protein RPM1-like [K13457]
* 103703107: cysteine and histidine-rich domain-containing protein RAR1-like isoform X1 [K13458]
* 103696342: cysteine and histidine-rich domain-containing protein RAR1 [K13458]
* 103712078: protein SGT1 homolog isoform X1 [K12795]
* SGT1B (103710883): protein SGT1 homolog [K12795]
* 103708998: protein SGT1 homolog isoform X3 [K12795]
* 103695535: protein SGT1 homolog [K12795]
* 103706592: heat shock protein 90-5, chloroplastic-like [K09487]
* 103714924: heat shock protein 90-6, mitochondrial [K09487]
* 103720615: endoplasmin homolog [K09487]
* 103719511: heat shock protein 90-5, chloroplastic-like [K09487]
* 103715800: heat shock protein 83 [K04079]
* 103722381: heat shock protein 81-1-like [K04079]
* 103722384: heat shock protein 81-1-like [K04079]
* 103696345: LOW QUALITY PROTEIN: heat shock protein 81-1 [K04079]
* 120105353: heat shock protein 81-1 [K04079]
* 103717611: LOW QUALITY PROTEIN: disease resistance protein RPS2-like [K13459]
* 103717612: disease resistance protein RPS2-like [K13459]
* 103703399: probable disease resistance protein At5g63020 [K13459]
* 103713018: disease resistance protein RPS2-like [K13459]
* 103716817: uncharacterized protein LOC103716817 [K13459]
* 103706818: probable disease resistance protein At5g63020 [K13459]
* 103706817: probable disease resistance protein At5g63020 [K13459]
* 103717470: serine/threonine-protein kinase PBS1-like [K13430; EC 2.7.11.1]
* 103695918: serine/threonine-protein kinase PBS1-like [K13430; EC 2.7.11.1]
* 103708100: serine/threonine-protein kinase PBS1 [K13430; EC 2.7.11.1]
* 103699268: protein EDS1B-like [K18875]
* 103713856: protein EDS1B-like [K18875]
* 103717420: probable cysteine protease RD19D [K01373; EC 3.4.22.41]
* 103695678: cysteine proteinase 1-like [K01373; EC 3.4.22.41]
* 103696984: probable cysteine protease RD19D [K01373; EC 3.4.22.41]
* 103695876: cysteine proteinase 1-like [K01373; EC 3.4.22.41]
* 103700159: probable cysteine protease RD19D [K01373; EC 3.4.22.41]
* 103720565: 3-ketoacyl-CoA synthase 11-like [K15397; EC 2.3.1.199]
* 103720594: 3-ketoacyl-CoA synthase 4-like [K15397; EC 2.3.1.199]
* 103702285: 3-ketoacyl-CoA synthase 10-like [K15397; EC 2.3.1.199]
* 103695600: 3-ketoacyl-CoA synthase 6-like [K15397; EC 2.3.1.199]
* 103704043: 3-ketoacyl-CoA synthase 11-like [K15397; EC 2.3.1.199]
* 103711618: 3-ketoacyl-CoA synthase 11-like [K15397; EC 2.3.1.199]
* 103708803: 3-ketoacyl-CoA synthase 11-like [K15397; EC 2.3.1.199]
* 103711887: 3-ketoacyl-CoA synthase 11-like [K15397; EC 2.3.1.199]
* 103712420: 3-ketoacyl-CoA synthase 11-like [K15397; EC 2.3.1.199]
* 103715044: 3-ketoacyl-CoA synthase 6-like [K15397; EC 2.3.1.199]
* 103715049: 3-ketoacyl-CoA synthase 6-like [K15397; EC 2.3.1.199]
* 103715343: 3-ketoacyl-CoA synthase 6 [K15397; EC 2.3.1.199]
* 103716261: 3-ketoacyl-CoA synthase 12-like [K15397; EC 2.3.1.199]
* 103716280: LOW QUALITY PROTEIN: 3-ketoacyl-CoA synthase 6-like [K15397; EC 2.3.1.199]
* 103714812: 3-ketoacyl-CoA synthase 10-like [K15397; EC 2.3.1.199]
* 103715020: 3-ketoacyl-CoA synthase 4-like [K15397; EC 2.3.1.199]
* 103723653: 3-ketoacyl-CoA synthase 5 [K15397; EC 2.3.1.199]
* 103722923: 3-ketoacyl-CoA synthase 1 [K15397; EC 2.3.1.199]
* 103711829: 3-ketoacyl-CoA synthase 12-like [K15397; EC 2.3.1.199]
* 113463478: LOW QUALITY PROTEIN: 3-ketoacyl-CoA synthase 4-like [K15397; EC 2.3.1.199]
* 120109936: 3-ketoacyl-CoA synthase 1-like [K15397; EC 2.3.1.199]
* 103711983: LOW QUALITY PROTEIN: probable WRKY transcription factor 2 [K18835]
* 103718944: probable WRKY transcription factor 2 [K18835]
* 103710681: probable WRKY transcription factor 2 [K18835]
* 103713914: probable WRKY transcription factor 2 isoform X1 [K18835]
* 103698741: chitin elicitor receptor kinase 1-like isoform X1 [K13429]
